Organism: Zea mays M162W
Source: MaizeGDB_E2P2_M162W E2P2 pathway table (computationally predicted pathway/genome database)

Reaction steps:
1. 4a-hydroxy-N10-formyltetrahydrofolate => an N10-formyl-7,8-dihydrofolate + H2O (EC 4.2.1.96)
   enzyme: 4a-hydroxytetrahydrobiopterin dehydratase, encoded by Zm00033ab066480, Zm00033ab166990
   follows step 3
2. an N10-formyl-7,8-dihydrofolate + NADH + H+ => an N10-formyltetrahydrofolate + NAD+ (EC 1.5.1.34)
   no enzyme is linked to this step in the database
3. L-phenylalanine + an N10-formyltetrahydrofolate + dioxygen => 4a-hydroxy-N10-formyltetrahydrofolate + L-tyrosine (EC 1.14.16.1)
   no enzyme is linked to this step in the database

Genes (2): Zm00033ab066480, Zm00033ab166990

Pathway name: L-phenylalanine degradation V

Identifier: PWY-7158
Pathway class: L-phenylalanine Degradation
Evidence in the reference record: computational, experimental
References: PMID 20959559

Summary (from the reference record of this pathway):
Phenylalanine hydroxylase (PAH) catalyzes the degradation of phenylalanine to tyrosine. The enzyme was reported in human, animal and some microbes. Deficiency of PAH in human is related to the metabolic disorder phenylketonuria. It is only very recent, through a phylogenetic and biochemical study, PAH was shown to present in nonflowering plants [PMID 20959559]. Still, there is no evidence for its presence in flowering plants [PMID 20959559, 18245455]. The cofactor for human PAH is tetrahydrobiopterin [PMID 10727395] which however does not exist in plants. In vitro assay of recombinant PAH from chlamydomonas or moss showed highest enzyme activity with 10-formyltetrahydrofolate. Thus 10-formyltetrahydrofolate is very likely to be the in vivo cofactor in plants [PMID 20959559]. PAH reaction converts the cofactor 10-formyltetrahydrofolate to 10-formyltetrahydrofolate-4a-carbinolamine which needs to be recycled back to 10-formyltetrahydrofolate. Similar to the human pathway (see L-phenylalanine degradation I (aerobic)), the cofactor regeneration in plants needs pterin-4a-carbinolamine dehydratase (PCD) and q-dihydropterin reductase (qDHPR). Plant PCD has been identified [18245455], but qDHPR remains to be unknown in plants. The qDHPR reaction seems unlikely to be mediated by dihydrofolate reductase (DHFR, EC 1.5.1.3) because PAH and PCD are both plastidial yet DHFR is in mitochondria [PMID 21275646].
